# Glyoxylate and dicarboxylate metabolism - Pseudomonas shahriarae
KEGG pathway pshh00630
Organism: Pseudomonas shahriarae (Prokaryotes > Bacteria > other Gammaproteobacteria > Pseudomonas)
Projected from a reference pathway through KEGG orthologs, so not all of it need apply to this organism.
Class: Metabolism > Carbohydrate metabolism

## Glyoxylate cycle (module M00012, partly present)
1) Acetyl-CoA + Oxaloacetate <=> Citrate. Citrate + CoA <=> Acetyl-CoA + H2O + Oxaloacetate (R00351, EC 2.3.3.1, 2.3.3.5). Catalysed by citrate synthase: gltA (HU773_008805); 2-methylcitrate synthase: prpC (HU773_020125).
2) Citrate <=> cis-Aconitate. Citrate <=> cis-Aconitate + H2O (R01325, EC 4.2.1.3). Catalysed by aconitate hydratase 2 / 2-methylisocitrate dehydratase: acnB (HU773_011985); aconitate hydratase A / 2-methylisocitrate dehydratase: acnA (HU773_019670).
3) cis-Aconitate <=> Isocitrate. Isocitrate <=> cis-Aconitate + H2O (R01900, EC 4.2.1.3). Catalysed by aconitate hydratase 2 / 2-methylisocitrate dehydratase: acnB; aconitate hydratase A / 2-methylisocitrate dehydratase: acnA.
4) Isocitrate => Glyoxylate. Isocitrate <=> Succinate + Glyoxylate (R00479, EC 4.1.3.1). Catalysed by isocitrate/methylisocitrate lyase: aceA (HU773_016410).
5) Acetyl-CoA + Glyoxylate <=> (S)-Malate. (S)-Malate + CoA <=> Acetyl-CoA + H2O + Glyoxylate (R00472, EC 2.3.3.9). Catalysed by malate synthase: HU773_025680.
6) (S)-Malate <=> Oxaloacetate. Reaction R00342. No gene is listed for this step.

## Further reactions
- Acetyl-CoA => Acetoacetyl-CoA. 2 Acetyl-CoA <=> CoA + Acetoacetyl-CoA (R00238, EC 2.3.1.9). Catalysed by acetyl-CoA C-acetyltransferase: HU773_003990, HU773_011790, HU773_013125, HU773_017260, HU773_020255.
- (R)-3-Hydroxybutanoyl-CoA => Crotonoyl-CoA. (R)-3-Hydroxybutanoyl-CoA <=> Crotonoyl-CoA + H2O (R03027, EC 4.2.1.55). Catalysed by 3-hydroxybutyryl-CoA dehydratase: HU773_021175.
- 2-Phosphoglycolate => Glycolate. 2-Phosphoglycolate + H2O <=> Glycolate + Orthophosphate (R01334, EC 3.1.3.18). Catalysed by phosphoglycolate phosphatase: HU773_001200, HU773_020480, HU773_025370.
- Hydrogen peroxide => Oxygen. 2 Hydrogen peroxide <=> Oxygen + 2 H2O (R00009, EC 1.11.1.6). Catalysed by catalase: katE (HU773_001320), HU773_014050, HU773_016685, HU773_024165, HU773_025010.
- Glyoxylate + L-Glutamate => 2-Oxoglutarate + Glycine. Glycine + 2-Oxoglutarate <=> Glyoxylate + L-Glutamate (R00372, EC 2.6.1.-). Catalysed by 2-aminoadipate transaminase: HU773_009355.
- Glyoxylate => Glycine. L-Alanine + Glyoxylate <=> Pyruvate + Glycine (R00369, EC 2.6.1.-). Catalysed by 2-aminoadipate transaminase: HU773_009355.
- Glycine => L-Serine. 5,10-Methylenetetrahydrofolate + Glycine + H2O <=> Tetrahydrofolate + L-Serine (R00945, EC 2.1.2.1). Catalysed by glycine hydroxymethyltransferase: HU773_024130, HU773_025815.
- Hydroxypyruvate => D-Glycerate. D-Glycerate + NAD+ <=> Hydroxypyruvate + NADH + H+ (R01388, EC 1.1.1.29, 1.1.1.81). Catalysed by glycerate dehydrogenase: HU773_023250; glyoxylate/hydroxypyruvate/2-ketogluconate reductase: HU773_022950.
- Hydroxypyruvate => D-Glycerate. D-Glycerate + NADP+ <=> Hydroxypyruvate + NADPH + H+ (R01392, EC 1.1.1.79, 1.1.1.81). Catalysed by glyoxylate/hydroxypyruvate/2-ketogluconate reductase: HU773_022950.
- Glycine => Ammonia. Glycine + Tetrahydrofolate + NAD+ <=> 5,10-Methylenetetrahydrofolate + Ammonia + CO2 + NADH + H+ (R01221, EC 1.4.1.27). Catalysed by glycine cleavage system P protein (glycine dehydrogenase): gcvP (HU773_021450); dihydrolipoyl dehydrogenase: lpdA (HU773_008840), lpdA (HU773_017075); glycine cleavage system T protein (aminomethyltransferase): gcvT (HU773_021460), gcvT (HU773_026875); glycine cleavage system H protein: gcvH (HU773_021445), gcvH (HU773_026870).
- Glyoxylate => 2-Hydroxy-3-oxopropanoate. 2 Glyoxylate <=> 2-Hydroxy-3-oxopropanoate + CO2 (R00013, EC 4.1.1.47). Catalysed by tartronate-semialdehyde synthase: gcl (HU773_008730).
- Glycolate <=> Glyoxylate. Glycolate + NADP+ <=> Glyoxylate + NADPH + H+ (R00465, EC 1.1.1.79). Catalysed by glyoxylate/hydroxypyruvate/2-ketogluconate reductase: HU773_022950.
- Glycolate <=> Glyoxylate. Glycolate + NAD+ <=> Glyoxylate + NADH + H+ (R00717, EC 1.1.1.29). Catalysed by glycerate dehydrogenase: HU773_023250.
- L-Glutamate => L-Glutamine. ATP + L-Glutamate + Ammonia <=> ADP + Orthophosphate + L-Glutamine (R00253, EC 6.3.1.2). Catalysed by glutamine synthetase: glnA (HU773_002435), HU773_007700, HU773_017200, HU773_017575, HU773_026755, HU773_026765.
- Hydroxypyruvate <=> 2-Hydroxy-3-oxopropanoate (R01394, EC 5.3.1.22). Catalysed by hydroxypyruvate isomerase: hyi (HU773_008725).
- D-Glycerate <=> 2-Hydroxy-3-oxopropanoate. D-Glycerate + NAD+ <=> 2-Hydroxy-3-oxopropanoate + NADH + H+ (R01745, EC 1.1.1.60). Catalysed by 2-hydroxy-3-oxopropionate reductase: HU773_008720.
- D-Glycerate <=> 2-Hydroxy-3-oxopropanoate. D-Glycerate + NADP+ <=> 2-Hydroxy-3-oxopropanoate + NADPH + H+ (R01747, EC 1.1.1.60). Catalysed by 2-hydroxy-3-oxopropionate reductase: HU773_008720.
- D-Glycerate => 2-Phospho-D-glycerate. D-Glycerate + ATP <=> 2-Phospho-D-glycerate + ADP (R08572, EC 2.7.1.165). Catalysed by glycerate 2-kinase: HU773_013020; glycerate 2-kinase: HU773_008715.
- Acetate => Acetyl-CoA. ATP + Acetate + CoA <=> AMP + Diphosphate + Acetyl-CoA (R00235, EC 6.2.1.1). Catalysed by acetyl-CoA synthetase: acs (HU773_004725), HU773_013115, acs (HU773_020900).
- 4-Hydroxy-2-oxoglutarate <=> Pyruvate + Glyoxylate (R00470, EC 4.1.3.42). Catalysed by 2-dehydro-3-deoxyphosphogluconate aldolase / (4S)-4-hydroxy-2-oxoglutarate aldolase: HU773_021200.
- N-Formylderivatives => Formate. N-Formyl-L-glutamate + H2O <=> Formate + L-Glutamate (R00525, EC 3.5.1.68). Catalysed by N-formylglutamate deformylase: hutG (HU773_002550).
- N-Formylderivatives => Formate. 10-Formyltetrahydrofolate + H2O <=> Formate + Tetrahydrofolate (R00944, EC 3.5.1.10). Catalysed by formyltetrahydrofolate deformylase: purU (HU773_021675), purU (HU773_025790).
- N-Formylderivatives => Formate. L-Formylkynurenine + H2O <=> Formate + L-Kynurenine (R01959, EC 3.5.1.9). Catalysed by arylformamidase: kynB (HU773_004215).
- meso-Tartaric acid <=> 2-Hydroxy-3-oxosuccinate. meso-Tartaric acid + NAD+ <=> 2-Hydroxy-3-oxosuccinate + NADH + H+ (R02545, EC 1.1.1.93). Catalysed by tartrate dehydrogenase/decarboxylase / D-malate dehydrogenase: HU773_010695.
- (R,R)-Tartaric acid <=> 2-Hydroxy-3-oxosuccinate. (R,R)-Tartaric acid + NAD+ <=> 2-Hydroxy-3-oxosuccinate + NADH + H+ (R06180, EC 1.1.1.93). Catalysed by tartrate dehydrogenase/decarboxylase / D-malate dehydrogenase: HU773_010695.

## Modules complete in this genome
- Glycine cleavage system (M00621)
